Gluconeogenesis in Glycomyces artemisiae

Class: Carbohydrate biosynthesis. Proteins placed by automatic annotation (unreviewed entries).

Member: phosphoenolpyruvate carboxykinase (GTP) (EC 4.1.1.32). Genes: pckG (B0I28_11537, A0A2T0U8D5)
  oxaloacetate + GTP = phosphoenolpyruvate + GDP + CO2 [RHEA:10388]
Member: triose-phosphate isomerase (EC 5.3.1.1). Genes: tpiA (B0I28_105182, A0A2T0UKJ0), B0I28_101829 (A0A2T0UX36)
  D-glyceraldehyde 3-phosphate = dihydroxyacetone phosphate [RHEA:18585]
